# RNA processing > RNA modification > tRNA methylation > TRM7-TRM732/TRM734 tRNA cytidine/guanosine-methyltransferase complex

Organism: Chlamydomonas reinhardtii
Source: MapMan bin assignment (PLAZA 5.0)

RNA processing > RNA modification > tRNA methylation > TRM7-TRM732/TRM734 tRNA cytidine/guanosine-methyltransferase complex > component TRM7 (1):
CHLRE_03g145907v5

RNA processing > RNA modification > tRNA methylation > TRM7-TRM732/TRM734 tRNA cytidine/guanosine-methyltransferase complex > component TRM732 (1):
- CHLRE_15g642050v5 (uncharacterized protein)

Identifier: 16.5.7.2
Parent bin: RNA processing > RNA modification > tRNA methylation
Child terms with annotated genes: RNA processing > RNA modification > tRNA methylation > TRM7-TRM732/TRM734 tRNA cytidine/guanosine-methyltransferase complex > component TRM7 (1); RNA processing > RNA modification > tRNA methylation > TRM7-TRM732/TRM734 tRNA cytidine/guanosine-methyltransferase complex > component TRM732 (1)
